Polymyxin Resistance (PW686186)

Organism: Citrobacter amalonaticus Y19
Category: Metabolic
Propagated by homology from PW002052

Summary
UDP-glucuronic acid compound undergoes a NAD dependent reaction through a bifunctional polymyxin resistance protein to produce UDP-Beta-L-threo-pentapyranos-4-ulose. This compound then reacts with L-glutamic acid through a UDP-4-amino-4-deoxy-L-arabinose--oxoglutarate aminotransferase to produce an oxoglutaric acid and UDP-4-amino-4-deoxy-beta-L-arabinopyranose The latter compound interacts with a N10-formyl-tetrahydrofolate through a bifunctional polymyxin resistance protein ArnA, resulting in a tetrahydrofolate, a hydrogen ion and a UDP-4-deoxy-4-formamido-beta-L-arabinopyranose, which in turn reacts with a product of the methylerythritol phosphate and polysoprenoid biosynthesis pathway, di-trans,octa-cis-undecaprenyl phosphate to produce a 4-deoxy-4-formamido-alpha-L-arabinopyranosyl ditrans, octacis-undecaprenyl phosphate. The compound 4-deoxy-4-formamido-alpha-L-arabinopyranosyl ditrans, octacis-undecaprenyl phosphate hypothetically reacts with water and results in the release of a formic acid and 4-amino-4-deoxy-α-L-arabinopyranosyl ditrans,octacis-undecaprenyl phosphate which in turn reacts with a KDO2-lipid A through a 4-amino-4-deoxy-L-arabinose transferase resulting in the release of a di-trans,octa-cis-undecaprenyl phosphate and a L-Ara4N-modified KDO2-Lipid A

Proteins
Methionyl-tRNA formyltransferase; Cytochrome d ubiquinol oxidase subunit 2

Genes in the diagram
fmt, wecE, F384_11760, F384_03310

Compounds and other labels in the diagram
(KDO)2-lipid A; 10-Formyltetrahydrofolate; 4-Amino-4-deoxy-α-L-arabinopyranosyl di-trans,octa-cis-undecaprenyl phosphate; 4-deoxy-4-formamido-α-L-arabinopyranosyl ditrans,octacis-undecaprenyl phosphate; Carbon dioxide; di-trans,octa-cis-undecaprenyl diphosphate; di-trans,octa-cis-undecaprenyl phosphate; Formic acid; Hydrogen Ion; L-Ara4N-modified KDO2-Lipid A; L-Glutamic acid; NAD; NADH; Oxoglutaric acid; Tetrahydrofolate; UDP-4-amino-4-deoxy-β-L-arabinopyranose; UDP-4-deoxy-4-formamido-β-L-arabinopyranose; UDP-β-L-Threo-pentapyranos-4-ulose; Uridine diphosphate glucuronic acid; Water

Reactions among these elements
1. 4-deoxy-4-formamido-α-L-arabinopyranosyl ditrans,octacis-undecaprenyl phosphate + Water => 4-Amino-4-deoxy-α-L-arabinopyranosyl di-trans,octa-cis-undecaprenyl phosphate + Formic acid